poly-hydroxy fatty acids biosynthesis

Organism: Calotropis gigantea
Source: CgiganteaCyc enzyme list, placed on PMN pathways by enzyme name (computationally predicted pathway/genome database)

Identifier: PWY-6710
Synonyms: free fatty acid epoxidation via a P450
Pathway class: Hydroxylated Fatty Acid Biosynthesis
Linked pathways: 9,10-epoxystearate -> cutin biosynthesis
Evidence in the reference record: experimental
References: PMID 19120447

Summary (from the reference record of this pathway):
An Arabidopsis cytochrome P450, CYP77A4, was shown to catalyze expoxidation of free fatty acids, the first one of its kind characterized in plants [PMID 19120447]. The epoxides can be further metabolized by epoxide hydrolases and fatty acid hydroxylases to diols and poly-hydroxy fatty acids. Some of the derived metabolites are cutin monomers, i.e. 18-hydroxy-9,10-epoxystearate (see cutin biosynthesis), some others have antifungal properties possibly involved in plant defense, i.e. 12,13,17-trihydroxyoctadeca-9-enoate.

Steps:
1. α-linolenate + NADPH + dioxygen + H+ => (9Z,12Z)-15,16-epoxyoctadeca-9,12-dienoate + NADP+ + H2O (EC 1.14.13; RXN-12139)
   enzyme: linolenate epoxidase, encoded by CAL_G010922, CAL_G002874
2. (9Z,12Z)-15,16-epoxyoctadeca-9,12-dienoate + H2O => (9Z,12Z)-15,16-dihydroxyoctadeca-9,12-dienoate (EC 3.3.2.10; RXN-12140)
   no enzyme is linked to this step in the database
3. α-linolenate + dioxygen + NADPH + H+ => (12Z,15Z)-9,10-epoxyoctadeca-12,15-dienoate + NADP+ + H2O (EC 1.14.13; RXN-12137)
   enzyme: linolenate epoxidase, encoded by CAL_G010922, CAL_G002874
4. (12Z,15Z)-9,10-epoxyoctadeca-12,15-dienoate + H2O => (12Z,15Z)-9,10-dihydroxyoctadeca-12,15-dienoate (EC 3.3.2.10; RXN-12141)
   no enzyme is linked to this step in the database
5. α-linolenate + dioxygen + NADPH + H+ => (9Z,15Z)-12,13-epoxy-octadeca-9,15-dienoate + NADP+ + H2O (EC 1.14.13; RXN-12138)
   enzyme: linolenate epoxidase, encoded by CAL_G010922, CAL_G002874
6. (9Z,15Z)-12,13-epoxy-octadeca-9,15-dienoate + H2O => (9Z,15Z)-12,13-dihydroxyoctadeca-9,15-dienoate (EC 3.3.2.10; RXN-12142)
   no enzyme is linked to this step in the database
7. a [glycerolipid]-linoleate + 2 ferrocytochrome b5 + dioxygen + 2 H+ => a [glycerolipid]-vernolate + 2 ferricytochrome b5 + H2O (EC 1.14.18; RXN-9703)
   enzyme: linoleate 12-epoxygenase, encoded by CAL_G010922, CAL_G002874
8. vernolate + NADPH + dioxygen + H+ => 9,10-12,13-diepoxyoctadecanoate + NADP+ + H2O (EC 1.14.13; RXN-12136)
   enzyme: vernolate expoxidase, encoded by CAL_G010922, CAL_G002874
9. vernolate + H2O => (9Z)-12,13-dihydroxyoctadeca-9-enoate (EC 3.3.2.10; RXN-12134)
   no enzyme is linked to this step in the database
10. (9Z)-12,13-dihydroxyoctadeca-9-enoate + dioxygen + NADPH + H+ => (9Z)-12,13,17-trihydroxyoctadeca-9-enoate + NADP+ + H2O (EC 1.14.13; RXN-12135)
   no enzyme is linked to this step in the database
11. oleate + NADPH + dioxygen + H+ => 9,10-epoxystearate + NADP+ + H2O (EC 1.14.13; RXN-12143)
   enzyme: oleate epoxidase, encoded by CAL_G010922, CAL_G002874

Genes (2): CAL_G010922, CAL_G002874
